# Cell wall organisation > cell wall proteins > hydroxyproline-rich glycoprotein activities > arabinogalactan-protein activities > classical arabinogalactan protein

Organism: Eragrostis curvula
Source: MapMan bin assignment (PLAZA 5.0)

Genes assigned to this bin (3):
- EJB05_46490
- EJB05_54911
- EJB05_03644

Identifier: 21.4.1.1.1
Parent bin: Cell wall organisation > cell wall proteins > hydroxyproline-rich glycoprotein activities > arabinogalactan-protein activities
